Organism: Sulfurisphaera ohwakuensis. Proteins placed by automatic annotation (unreviewed entries).

Sub-pathway: (S)-dihydroorotate from bicarbonate
Step 1 of 3: carbamoyl-phosphate synthase (glutamine-hydrolyzing) (EC 6.3.5.5); glutaminase (EC 3.5.1.2). Genes: carA (D1869_08445, A0A650CH82)
  hydrogencarbonate + L-glutamine + 2 ATP + H2O = carbamoyl phosphate + L-glutamate + 2 ADP + phosphate + 2 H(+) [RHEA:18633]
  L-glutamine + H2O = L-glutamate + NH4(+) [RHEA:15889]
Step 1 of 3: carbamoyl-phosphate synthase (glutamine-hydrolyzing) (EC 6.3.5.5); carbamoyl-phosphate synthase (ammonia) (EC 6.3.4.16). Genes: carB (D1869_08450, A0A650CHR2)
  hydrogencarbonate + L-glutamine + 2 ATP + H2O = carbamoyl phosphate + L-glutamate + 2 ADP + phosphate + 2 H(+) [RHEA:18633]
  hydrogencarbonate + NH4(+) + 2 ATP = carbamoyl phosphate + 2 ADP + phosphate + 2 H(+) [RHEA:18029]
Step 2 of 3: aspartate carbamoyltransferase (EC 2.1.3.2). Genes: pyrB (D1869_08320, A0A650CHA7)
  carbamoyl phosphate + L-aspartate = N-carbamoyl-L-aspartate + phosphate + H(+) [RHEA:20013]
Step 3 of 3: dihydroorotase (EC 3.5.2.3). Genes: pyrC (D1869_08305, A0A650CHF1)
  (S)-dihydroorotate + H2O = N-carbamoyl-L-aspartate + H(+) [RHEA:24296]

Sub-pathway: UMP from orotate
Step 1 of 2: orotate phosphoribosyltransferase (EC 2.4.2.10). Genes: pyrE (D1869_08325, A0A650CHD3)
  orotidine 5'-phosphate + diphosphate = orotate + 5-phospho-alpha-D-ribose 1-diphosphate [RHEA:10380]
Step 2 of 2: orotidine-5'-phosphate decarboxylase (EC 4.1.1.23). Genes: pyrF (D1869_08330, A0A650CL26)
  orotidine 5'-phosphate + H(+) = UMP + CO2 [RHEA:11596]

Not placed at a step:
Member. Genes: pyrD (D1869_08300, A0A650CHF9)
  (S)-dihydroorotate + A = orotate + AH2 [RHEA:18073]

Pathway: UMP biosynthesis via de novo pathway (pyrimidine metabolism) in Sulfurisphaera ohwakuensis.
